Na+-translocating Fd:NADH oxidoreductase in Methylovorus glucosotrophus SIP3-4

Genome GCF_000023745.1 (Betaproteobacteria); 2 of 6 orthologous groups present.

- RnfB, Na+-translocating ferredoxin:NAD+ oxidoreductase RNF, RnfB subunit (COG2878; EC 7.2.1.2): MSIP34_RS09095 (WP_015830429.1, 299 aa)
  2 reduced [2Fe-2S]-[ferredoxin] + Na(+)(in) + NAD(+) + H(+) = 2 oxidized [2Fe-2S]-[ferredoxin] + Na(+)(out) + NADH
- RnfG, Na+-translocating ferredoxin:NAD+ oxidoreductase RNF, RnfG subunit (COG4659; EC 7.2.1.2): MSIP34_RS05465 (WP_015829838.1, 180 aa)
  2 reduced [2Fe-2S]-[ferredoxin] + Na(+)(in) + NAD(+) + H(+) = 2 oxidized [2Fe-2S]-[ferredoxin] + Na(+)(out) + NADH
Not found in this genome: RnfA (COG4657), RnfC (COG4656), RnfD (COG4658), RnfE (COG4660)
